Clusters of the STRING functional association network
Organism: Prunus persica

Mixed, incl. Spliceosomal complex disassembly, and Regulation of ribosome biogenesis: PRUPE_5G106500, PRUPE_2G078300, PRUPE_1G541500, PRUPE_7G134300, PRUPE_2G077500, PRUPE_1G351900
Ribonuclease T2 activity, and RNA-DNA hybrid ribonuclease activity: PRUPE_8G219600, PRUPE_8G184700, PRUPE_1G484800, PRUPE_5G070500, PRUPE_4G108300, PRUPE_2G069900
Aldo/keto reductase family, and Medium-chain dehydrogenase/reductase: PRUPE_8G102400, PRUPE_8G162600, PRUPE_7G140000, PRUPE_7G125500, PRUPE_7G216300, PRUPE_7G234400, PRUPE_7G242400, PRUPE_7G268800, PRUPE_6G094300, PRUPE_6G262000, PRUPE_6G261900, PRUPE_5G239400, PRUPE_4G040400, PRUPE_4G160200, PRUPE_4G262100, PRUPE_4G262000, PRUPE_3G216700, PRUPE_2G050800, PRUPE_2G276300, PRUPE_2G276200, PRUPE_2G258000, PRUPE_1G021900, MENG, PRUPE_1G428700, PRUPE_8G213900, PRUPE_7G268600, PRUPE_7G269100, PRUPE_7G268700, PRUPE_7G268900, PRUPE_6G261700, PRUPE_6G211500, PRUPE_6G342300, PRUPE_5G238400, PRUPE_6G262200, PRUPE_6G059300, PRUPE_4G031000, PRUPE_6G342200, PRUPE_4G211500, PRUPE_4G262300, PRUPE_3G293800, PRUPE_5G127300, PRUPE_5G076700, PRUPE_1G175500, PRUPE_3G281800, PRUPE_1G061100, PRUPE_1G339000, PRUPE_1G312200, PRUPE_1G446700, PRUPE_1G175700, PRUPE_3G229200, PpAKR1, PRUPE_1G543700, PRUPE_1G175600, PRUPE_1G244700, PRUPE_1G245400, PRUPE_1G039700, PRUPE_1G040000, PRUPE_1G245100
Aldo/keto reductase family, and Medium-chain dehydrogenase/reductase: PRUPE_8G162600, PRUPE_7G140000, PRUPE_7G125500, PRUPE_7G216300, PRUPE_7G234400, PRUPE_7G242400, PRUPE_6G094300, PRUPE_6G262000, PRUPE_6G261900, PRUPE_5G239400, PRUPE_2G050800, PRUPE_2G276300, PRUPE_2G276200, PRUPE_2G258000, PRUPE_1G021900, PRUPE_1G428700, PRUPE_8G213900, PRUPE_6G261700, PRUPE_6G342300, PRUPE_5G238400, PRUPE_6G262200, PRUPE_6G342200, PRUPE_4G211500, PRUPE_4G262300, PRUPE_3G293800, PRUPE_5G127300, PRUPE_1G175500, PRUPE_1G061100, PRUPE_1G339000, PRUPE_1G312200, PRUPE_1G446700, PRUPE_1G175700, PRUPE_3G229200, PpAKR1, PRUPE_1G543700, PRUPE_1G175600, PRUPE_1G244700, PRUPE_1G245400, PRUPE_1G039700, PRUPE_1G040000, PRUPE_1G245100
Mixed, incl. Aldo-keto reductase, and Acyl chain remodeling of DAG and TAG: PRUPE_7G125500, PRUPE_7G216300, PRUPE_7G234400, PRUPE_6G094300, PRUPE_6G262000, PRUPE_6G261900, PRUPE_2G276200, PRUPE_1G428700, PRUPE_6G261700, PRUPE_5G238400, PRUPE_6G262200, PRUPE_6G342200, PRUPE_4G211500, PRUPE_3G293800, PRUPE_5G127300, PRUPE_1G339000, PRUPE_1G312200, PRUPE_1G446700, PRUPE_1G175700, PpAKR1
Aldo-keto reductase family 4C, and Acyl chain remodeling of DAG and TAG: PRUPE_7G216300, PRUPE_6G262000, PRUPE_6G261900, PRUPE_6G261700, PRUPE_5G238400, PRUPE_6G262200, PRUPE_3G293800, PRUPE_1G339000, PRUPE_1G312200, PRUPE_1G446700, PpAKR1
Mevalonate kinase activity, and Aldo/keto reductase, conserved site: PRUPE_7G216300, PRUPE_6G262200, PRUPE_3G293800, PRUPE_1G339000, PpAKR1
Mixed, incl. GYF domain 2, and Alcohol dehydrogenase (NADP+) activity: PRUPE_7G234400, PRUPE_6G094300, PRUPE_2G276200, PRUPE_1G428700, PRUPE_4G211500, PRUPE_5G127300
Aldo/keto reductase family: PRUPE_8G162600, PRUPE_5G239400, PRUPE_2G276300, PRUPE_2G258000, PRUPE_1G021900, PRUPE_8G213900, PRUPE_6G342300, PRUPE_1G175500, PRUPE_1G061100, PRUPE_3G229200, PRUPE_1G175600, PRUPE_1G244700, PRUPE_1G245400, PRUPE_1G039700, PRUPE_1G040000, PRUPE_1G245100
Siderophore metabolic process, and Aldo/keto reductase family: PRUPE_8G162600, PRUPE_5G239400, PRUPE_2G276300, PRUPE_8G213900, PRUPE_1G175500, PRUPE_1G061100, PRUPE_3G229200, PRUPE_1G245400, PRUPE_1G039700, PRUPE_1G040000
Siderophore metabolic process, and Aldo/keto reductase family: PRUPE_2G276300, PRUPE_8G213900, PRUPE_1G061100, PRUPE_3G229200, PRUPE_1G040000
Medium-chain dehydrogenase/reductase, and Flavoprotein WrbA-like: PRUPE_8G102400, PRUPE_4G040400, PRUPE_4G160200, PRUPE_4G262100, PRUPE_4G262000, PRUPE_3G216700, MENG, PRUPE_7G268700, PRUPE_6G211500, PRUPE_6G059300, PRUPE_4G031000, PRUPE_5G076700, PRUPE_3G281800
Mixed, incl. Flavoprotein WrbA-like, and UbiE/COQ5 methyltransferase: PRUPE_8G102400, PRUPE_4G262100, PRUPE_4G262000, MENG, PRUPE_6G059300, PRUPE_4G031000, PRUPE_5G076700, PRUPE_3G281800
mRNA pseudouridine synthesis, and Gar1/Naf1 RNA binding region: PRUPE_8G064800, PRUPE_5G050000, PRUPE_3G100900, PRUPE_3G233000, PRUPE_3G294100, PRUPE_1G073000, PRUPE_1G572500, PRUPE_8G221500, PRUPE_6G045100, PRUPE_1G246200
NADPH:quinone reductase activity, and NADPH-dependent oxidoreductase AOR-like: PRUPE_8G195600, PRUPE_3G284500, PRUPE_6G076100, PRUPE_2G133300, PRUPE_2G274600, PRUPE_2G274500
Aquaporin-like, and Aldo-keto reductase (NADP) activity: PRUPE_6G141300, PRUPE_5G138000, PRUPE_3G029300, PRUPE_3G191000, PRUPE_2G030800, PRUPE_2G146900, PRUPE_2G202200, PRUPE_2G320600, PRUPE_1G022200, PRUPE_1G093400, PRUPE_1G093700, PRUPE_1G093500, PRUPE_1G324800, PRUPE_8G250200, PRUPE_7G000900, PRUPE_6G085200, PRUPE_7G020600, PRUPE_7G252300, PRUPE_5G067600, PRUPE_5G246100, PRUPE_4G068700, PRUPE_6G342100, PRUPE_6G341900, PRUPE_5G089100, PRUPE_3G159500, PRUPE_3G096600, PRUPE_3G216100, PRUPE_3G267200, PRUPE_2G017700, PRUPE_2G229500, PRUPE_2G276600, PRUPE_1G175800, PRUPE_2G019000, PRUPE_1G426000, PRUPE_1G022000
Aquaporin-like, and O2/CO2 exchange in erythrocytes: PRUPE_5G138000, PRUPE_3G191000, PRUPE_2G030800, PRUPE_2G146900, PRUPE_2G202200, PRUPE_2G320600, PRUPE_1G324800, PRUPE_8G250200, PRUPE_7G000900, PRUPE_6G085200, PRUPE_7G020600, PRUPE_7G252300, PRUPE_5G067600, PRUPE_5G246100, PRUPE_4G068700, PRUPE_3G159500, PRUPE_3G096600, PRUPE_3G216100, PRUPE_3G267200, PRUPE_2G017700, PRUPE_2G229500, PRUPE_2G276600, PRUPE_1G175800, PRUPE_2G019000, PRUPE_1G426000
Box H/ACA RNP complex: PRUPE_8G064800, PRUPE_5G050000, PRUPE_3G233000, PRUPE_1G572500, PRUPE_8G221500
Aquaporin-like, and O2/CO2 exchange in erythrocytes: PRUPE_5G138000, PRUPE_3G191000, PRUPE_2G146900, PRUPE_2G202200, PRUPE_1G324800, PRUPE_7G000900, PRUPE_6G085200, PRUPE_7G020600, PRUPE_5G246100, PRUPE_4G068700, PRUPE_3G159500, PRUPE_3G096600, PRUPE_3G216100, PRUPE_3G267200, PRUPE_2G017700, PRUPE_2G276600, PRUPE_1G175800, PRUPE_2G019000, PRUPE_1G426000
Aquaporin-like, and O2/CO2 exchange in erythrocytes: PRUPE_5G138000, PRUPE_3G191000, PRUPE_1G324800, PRUPE_7G020600, PRUPE_5G246100, PRUPE_3G159500, PRUPE_3G096600, PRUPE_3G216100, PRUPE_2G017700, PRUPE_2G276600, PRUPE_2G019000, PRUPE_1G426000
Aquaporin-like: PRUPE_5G138000, PRUPE_1G324800, PRUPE_7G020600, PRUPE_5G246100, PRUPE_3G159500, PRUPE_3G216100, PRUPE_2G276600
Mixed, incl. Urea transport, and Regulation of defense response to virus by host: PRUPE_2G030800, PRUPE_2G320600, PRUPE_7G252300, PRUPE_5G067600, PRUPE_2G229500
Aldo-keto reductase (NADP) activity, and GMC oxidoreductase: PRUPE_6G141300, PRUPE_3G029300, PRUPE_1G022200, PRUPE_1G093400, PRUPE_1G093700, PRUPE_1G093500, PRUPE_6G342100, PRUPE_6G341900, PRUPE_5G089100, PRUPE_1G022000
Mixed, incl. Cytochrome b5, heme-binding site, and Flavoprotein pyridine nucleotide cytochrome reductase: PRUPE_7G080800, PRUPE_7G157300, PRUPE_6G014600, PRUPE_6G154300, PRUPE_3G036200, PRUPE_3G092800, PRUPE_1G319800, PRUPE_1G336800, PRUPE_1G532800, PRUPE_7G214100, PRUPE_7G261900, PRUPE_7G017700, PRUPE_6G056100, PRUPE_8G202900, PRUPE_8G184600, PRUPE_7G239800, PRUPE_7G220000, PRUPE_4G253700, PRUPE_6G012400, PRUPE_3G240600, PRUPE_2G194100, PRUPE_2G294100, PRUPE_2G316100, PRUPE_2G251800, PRUPE_2G316000, SUT, PRUPE_1G006400, PRUPE_1G289700, PRUPE_1G101100
Mixed, incl. Cytochrome b5, heme-binding site, and Flavoprotein pyridine nucleotide cytochrome reductase: PRUPE_7G080800, PRUPE_7G157300, PRUPE_6G014600, PRUPE_6G154300, PRUPE_1G319800, PRUPE_1G532800, PRUPE_7G214100, PRUPE_7G261900, PRUPE_7G017700, PRUPE_6G056100, PRUPE_8G202900, PRUPE_7G239800, PRUPE_7G220000, PRUPE_4G253700, PRUPE_6G012400, PRUPE_2G194100, PRUPE_2G294100, PRUPE_2G316100, PRUPE_2G251800, PRUPE_2G316000, SUT, PRUPE_1G006400, PRUPE_1G289700, PRUPE_1G101100
Mixed, incl. Cytochrome b5, heme-binding site, and Flavoprotein pyridine nucleotide cytochrome reductase: PRUPE_7G080800, PRUPE_7G157300, PRUPE_6G154300, PRUPE_1G532800, PRUPE_7G017700, PRUPE_8G202900, PRUPE_7G239800, PRUPE_7G220000, PRUPE_4G253700, PRUPE_6G012400, PRUPE_2G194100, PRUPE_2G294100, PRUPE_2G316100, PRUPE_2G316000, SUT, PRUPE_1G006400, PRUPE_1G289700, PRUPE_1G101100
Cytochrome b5, heme-binding site, and Oxidoreductase FAD-binding domain: PRUPE_6G154300, PRUPE_1G532800, PRUPE_7G017700, PRUPE_8G202900, PRUPE_7G239800, PRUPE_2G194100, PRUPE_2G316100, SUT, PRUPE_1G006400, PRUPE_1G289700, PRUPE_1G101100
Oxidoreductase FAD-binding domain, and Cytochrome b5, heme-binding site: PRUPE_6G154300, PRUPE_7G017700, PRUPE_7G239800, PRUPE_2G194100, PRUPE_1G289700
Regulation of autophagosome assembly, and Siderophore-dependent iron import into cell: PRUPE_7G080800, PRUPE_7G157300, PRUPE_4G253700, PRUPE_6G012400, PRUPE_2G316000
Fatty acid desaturase, and Phospholipase A2: PRUPE_6G014600, PRUPE_1G319800, PRUPE_7G214100, PRUPE_7G261900, PRUPE_6G056100, PRUPE_2G251800
Transmembrane ascorbate ferrireductase activity, and Hexose phosphate transport: PRUPE_3G036200, PRUPE_3G092800, PRUPE_1G336800, PRUPE_8G184600, PRUPE_3G240600
Mixed, incl. Borate transport, and ACT domain-containing protein ACR1-12: PRUPE_7G153800, PRUPE_8G012600, PRUPE_8G179200, PRUPE_7G153900, PRUPE_1G152300
Mixed, incl. Glycolipid transport, and Glycerophospholipid catabolism: PRUPE_8G003500, PRUPE_6G000700, PRUPE_6G034900, PRUPE_5G218000, PRUPE_3G221900, PRUPE_1G186400
Staphylococcal nuclease homologues, and Protein C2-DOMAIN ABA-RELATED: PRUPE_6G006300, PRUPE_2G258500, PRUPE_2G258400, PRUPE_6G147000, PRUPE_5G233300
Cytochrome P450: PRUPE_8G177200, PRUPE_7G198200, PRUPE_7G197600, PRUPE_6G038000, PRUPE_6G086500, PRUPE_6G120400, PRUPE_6G227500, PRUPE_6G298600, PRUPE_6G298700, PRUPE_5G046700, PRUPE_5G071500, PRUPE_5G077700, PRUPE_5G152200, PRUPE_4G103100, PRUPE_4G152900, PRUPE_4G152600, PRUPE_4G153100, PRUPE_4G239100, PRUPE_4G238200, PRUPE_4G287500, PRUPE_3G250000, PRUPE_2G017600, PRUPE_2G108600, PRUPE_2G109700, PRUPE_2G148600, PRUPE_2G194200, PRUPE_2G284800, PRUPE_1G230300, PRUPE_1G291900, PRUPE_1G292700, PRUPE_1G292000, PRUPE_1G296400, PRUPE_1G381900, PRUPE_1G428500, PRUPE_1G428600, PRUPE_1G538000, PRUPE_1G537600, PRUPE_1G536800, PRUPE_1G537500, PRUPE_1G534600, PRUPE_8G229500, PRUPE_8G026400, PRUPE_7G209500, PRUPE_5G129900, PRUPE_3G305600, PRUPE_2G284500, PRUPE_2G285200, PRUPE_2G296300, PRUPE_2G296500, PRUPE_2G148400, PRUPE_2G019100, PRUPE_1G291100, PRUPE_2G119600, PRUPE_1G230000
Cytochrome P450: PRUPE_8G177200, PRUPE_7G198200, PRUPE_6G038000, PRUPE_6G086500, PRUPE_6G120400, PRUPE_6G298600, PRUPE_5G046700, PRUPE_5G071500, PRUPE_5G077700, PRUPE_4G103100, PRUPE_4G152600, PRUPE_4G153100, PRUPE_4G239100, PRUPE_4G287500, PRUPE_3G250000, PRUPE_2G017600, PRUPE_2G108600, PRUPE_2G109700, PRUPE_2G148600, PRUPE_2G194200, PRUPE_2G284800, PRUPE_1G230300, PRUPE_1G291900, PRUPE_1G292700, PRUPE_1G292000, PRUPE_1G296400, PRUPE_1G381900, PRUPE_1G428600, PRUPE_1G538000, PRUPE_1G537600, PRUPE_1G537500, PRUPE_1G534600, PRUPE_8G229500, PRUPE_8G026400, PRUPE_7G209500, PRUPE_5G129900, PRUPE_3G305600, PRUPE_2G284500, PRUPE_2G285200, PRUPE_2G296300, PRUPE_2G296500, PRUPE_2G148400, PRUPE_2G019100, PRUPE_1G291100, PRUPE_2G119600, PRUPE_1G230000
Cytochrome P450: PRUPE_8G177200, PRUPE_6G038000, PRUPE_6G086500, PRUPE_6G120400, PRUPE_6G298600, PRUPE_5G046700, PRUPE_5G071500, PRUPE_5G077700, PRUPE_4G103100, PRUPE_4G287500, PRUPE_2G017600, PRUPE_2G108600, PRUPE_2G109700, PRUPE_2G194200, PRUPE_2G284800, PRUPE_1G230300, PRUPE_1G291900, PRUPE_1G292700, PRUPE_1G292000, PRUPE_1G296400, PRUPE_1G381900, PRUPE_1G428600, PRUPE_1G538000, PRUPE_1G537600, PRUPE_1G537500, PRUPE_1G534600, PRUPE_8G229500, PRUPE_8G026400, PRUPE_7G209500, PRUPE_5G129900, PRUPE_3G305600, PRUPE_2G284500, PRUPE_2G285200, PRUPE_2G296500, PRUPE_2G019100, PRUPE_1G291100, PRUPE_2G119600, PRUPE_1G230000
Cytochrome P450: PRUPE_8G177200, PRUPE_6G120400, PRUPE_5G046700, PRUPE_5G071500, PRUPE_5G077700, PRUPE_4G103100, PRUPE_4G287500, PRUPE_2G017600, PRUPE_2G109700, PRUPE_2G194200, PRUPE_2G284800, PRUPE_1G230300, PRUPE_1G291900, PRUPE_1G292700, PRUPE_1G292000, PRUPE_1G296400, PRUPE_1G381900, PRUPE_1G428600, PRUPE_1G537600, PRUPE_1G537500, PRUPE_1G534600, PRUPE_7G209500, PRUPE_3G305600, PRUPE_1G291100, PRUPE_2G119600, PRUPE_1G230000
Mostly uncharacterized, incl. Toxin biosynthetic process, and Saponin metabolic process: PRUPE_8G177200, PRUPE_6G120400, PRUPE_5G046700, PRUPE_5G077700, PRUPE_4G287500, PRUPE_2G017600, PRUPE_2G109700, PRUPE_2G284800, PRUPE_1G291900, PRUPE_1G292700, PRUPE_1G292000, PRUPE_1G428600, PRUPE_1G537500, PRUPE_7G209500, PRUPE_1G291100, PRUPE_2G119600, PRUPE_1G230000
Mixed, incl. Toxin biosynthetic process, and Cytochrome P450, E-class, group IV: PRUPE_5G046700, PRUPE_2G017600, PRUPE_2G284800, PRUPE_1G428600, PRUPE_2G119600, PRUPE_1G230000
